Peptidoglycan recycling in Colwellia chukchiensis

Class: Cell wall biogenesis. Proteins placed by automatic annotation (unreviewed entries).

Member: anhydro-N-acetylmuramic acid kinase (EC 2.7.1.170). Genes: anmK (SAMN05216262_104201, A0A1H7LND2)
  1,6-anhydro-N-acetyl-beta-muramate + ATP + H2O = N-acetyl-D-muramate 6-phosphate + ADP + H(+) [RHEA:24952]
Member: UDP-N-acetylmuramate L-alanyl-gamma-D-glutamyl-meso-2,6-diaminoheptanedioate ligase (EC 6.3.2.45). Genes: mpl (SAMN05216262_11225, A0A1H7QLI8)
  UDP-N-acetyl-alpha-D-muramate + L-alanyl-gamma-D-glutamyl-meso-2,6-diaminopimelate + ATP = UDP-N-acetyl-alpha-D-muramoyl-L-alanyl-gamma-D-glutamyl-meso-2,6-diaminopimelate + ADP + phosphate + H(+) [RHEA:29563]
Other members. Genes: nagZ (SAMN05216262_12618, A0A1H7TNE1)
